One subsystem of AGORA2 Prevotellaceae bacterium Marseille P2826, a genome-scale metabolic model of Prevotellaceae bacterium Marseille P2826, version 2.01: 5 reactions and 6 genes.
Reactions are grouped by the subsystem they have in other AGORA2 strains.

- S-Adenosyl-L-methionine + NADPH + L-tyrosine ⇌ 5-Deoxyadenosine + H+ + Iminoglycine + L-methionine + NADP+ + p-Cresol in the cytoplasm. 2-iminoacetate synthase, encoded by BQ2633_RS04360.
- 4-fumarylacetoacetate(2-) + H2O → Acetoacetate + Fumarate + H+ in the cytoplasm. Fumarylacetoacetase (EC 3.7.1.2), encoded by BQ2633_RS00200.
- NAD+ + Prephenate → 3-(4-hydroxyphenyl)pyruvate + CO2 + NADH in the cytoplasm. prephenate dehydrogenase (EC 1.3.1.12), encoded by BQ2633_RS00960 or BQ2633_RS04140.
- 2-Oxoglutarate + L-tyrosine ⇌ 3-(4-hydroxyphenyl)pyruvate + L-glutamate in the cytoplasm. Tyrosine Transaminase (EC 2.6.1.1, 2.6.1.5, 2.6.1.57, 2.6.1.9), encoded by BQ2633_RS00970 or BQ2633_RS09375 or BQ2633_RS00970 or BQ2633_RS00970.
- NADP+ + Prephenate → 3-(4-hydroxyphenyl)pyruvate + CO2 + NADPH in the cytoplasm. PrephenateNADP+ oxidoreductase(decarboxylating) (EC 1.3.1.13), encoded by BQ2633_RS00960.

Genes: BQ2633_RS04360, BQ2633_RS00200, BQ2633_RS00960, BQ2633_RS04140, BQ2633_RS00970, BQ2633_RS09375

Subsystem: Tyrosine metabolism